IMP biosynthesis via de novo pathway in Thiomicrospira aerophila AL3

Class: Purine metabolism. Proteins placed by automatic annotation (unreviewed entries).

Sub-pathway: IMP from 5-formamido-1-(5-phospho-D-ribosyl)imidazole-4-carboxamide
Step 1 of 1: IMP cyclohydrolase (EC 3.5.4.10); phosphoribosylaminoimidazolecarboxamide formyltransferase (EC 2.1.2.3). Genes: purH (THIAE_08115, W0DY01)
  IMP + H2O = 5-formamido-1-(5-phospho-D-ribosyl)imidazole-4-carboxamide [RHEA:18445]
  (6R)-10-formyltetrahydrofolate + 5-amino-1-(5-phospho-beta-D-ribosyl)imidazole-4-carboxamide = 5-formamido-1-(5-phospho-D-ribosyl)imidazole-4-carboxamide + (6S)-5,6,7,8-tetrahydrofolate [RHEA:22192]

Sub-pathway: N(1)-(5-phospho-D-ribosyl)glycinamide from 5-phospho-alpha-D-ribose 1-diphosphate
Step 1 of 2: amidophosphoribosyltransferase (EC 2.4.2.14). Genes: purF (THIAE_06415, W0DS23)
  5-phospho-beta-D-ribosylamine + L-glutamate + diphosphate = 5-phospho-alpha-D-ribose 1-diphosphate + L-glutamine + H2O [RHEA:14905]
Step 2 of 2: phosphoribosylamine--glycine ligase (EC 6.3.4.13). Genes: purD (THIAE_08120, W0DTH1)
  5-phospho-beta-D-ribosylamine + glycine + ATP = N(1)-(5-phospho-beta-D-ribosyl)glycinamide + ADP + phosphate + H(+) [RHEA:17453]

Sub-pathway: N(2)-formyl-N(1)-(5-phospho-D-ribosyl)glycinamide from N(1)-(5-phospho-D-ribosyl)glycinamide (10-formyl THF route)
Step 1 of 1: phosphoribosylglycinamide formyltransferase 1 (EC 2.1.2.2). Genes: purN (THIAE_06625, W0DSQ0)
  N(1)-(5-phospho-beta-D-ribosyl)glycinamide + (6R)-10-formyltetrahydrofolate = N(2)-formyl-N(1)-(5-phospho-beta-D-ribosyl)glycinamide + (6S)-5,6,7,8-tetrahydrofolate + H(+) [RHEA:15053]

Sub-pathway: N(2)-formyl-N(1)-(5-phospho-D-ribosyl)glycinamide from N(1)-(5-phospho-D-ribosyl)glycinamide (formate route)
Step 1 of 1: phosphoribosylglycinamide formyltransferase 2 (EC 6.3.1.21). Genes: purT (THIAE_00060, W0DTZ8)
  N(1)-(5-phospho-beta-D-ribosyl)glycinamide + formate + ATP = N(2)-formyl-N(1)-(5-phospho-beta-D-ribosyl)glycinamide + ADP + phosphate + H(+) [RHEA:24829]

Sub-pathway: 5-amino-1-(5-phospho-D-ribosyl)imidazole from N(2)-formyl-N(1)-(5-phospho-D-ribosyl)glycinamide
Step 1 of 2: phosphoribosylformylglycinamidine synthase (EC 6.3.5.3). Genes: purL (THIAE_04780, W0DWH0)
  N(2)-formyl-N(1)-(5-phospho-beta-D-ribosyl)glycinamide + L-glutamine + ATP + H2O = 2-formamido-N(1)-(5-O-phospho-beta-D-ribosyl)acetamidine + L-glutamate + ADP + phosphate + H(+) [RHEA:17129]
Step 2 of 2: phosphoribosylformylglycinamidine cyclo-ligase (EC 6.3.3.1). Genes: purM (THIAE_06620, W0DX68)
  2-formamido-N(1)-(5-O-phospho-beta-D-ribosyl)acetamidine + ATP = 5-amino-1-(5-phospho-beta-D-ribosyl)imidazole + ADP + phosphate + H(+) [RHEA:23032]

Sub-pathway: 5-amino-1-(5-phospho-D-ribosyl)imidazole-4-carboxylate from 5-amino-1-(5-phospho-D-ribosyl)imidazole (N5-CAIR route)
Step 1 of 2: 5-(carboxyamino)imidazole ribonucleotide synthase (EC 6.3.4.18). Genes: purK (THIAE_08415, W0DWZ9)
  5-amino-1-(5-phospho-beta-D-ribosyl)imidazole + hydrogencarbonate + ATP = 5-carboxyamino-1-(5-phospho-D-ribosyl)imidazole + ADP + phosphate + 2 H(+) [RHEA:19317]
Step 2 of 2: 5-(carboxyamino)imidazole ribonucleotide mutase (EC 5.4.99.18). Genes: purE (THIAE_08410, W0DTL6)
  5-carboxyamino-1-(5-phospho-D-ribosyl)imidazole + H(+) = 5-amino-1-(5-phospho-D-ribosyl)imidazole-4-carboxylate [RHEA:13193]

Sub-pathway: 5-amino-1-(5-phospho-D-ribosyl)imidazole-4-carboxamide from 5-amino-1-(5-phospho-D-ribosyl)imidazole-4-carboxylate
Step 1 of 2: phosphoribosylaminoimidazolesuccinocarboxamide synthase (EC 6.3.2.6). Genes: purC (THIAE_00605, W0DPR1)
  5-amino-1-(5-phospho-D-ribosyl)imidazole-4-carboxylate + L-aspartate + ATP = (2S)-2-[5-amino-1-(5-phospho-beta-D-ribosyl)imidazole-4-carboxamido]succinate + ADP + phosphate + 2 H(+) [RHEA:22628]
Step 2 of 2: adenylosuccinate lyase (EC 4.3.2.2). Genes: THIAE_05680 (W0DWI7)
  (2S)-2-[5-amino-1-(5-phospho-beta-D-ribosyl)imidazole-4-carboxamido]succinate = 5-amino-1-(5-phospho-beta-D-ribosyl)imidazole-4-carboxamide + fumarate [RHEA:23920]
  N(6)-(1,2-dicarboxyethyl)-AMP = fumarate + AMP [RHEA:16853]

Sub-pathway: formate from 10-formyl-5,6,7,8-tetrahydrofolate
Step 1 of 1: formyltetrahydrofolate deformylase (EC 3.5.1.10). Genes: purU (THIAE_00390, W0DP69)
  (6R)-10-formyltetrahydrofolate + H2O = (6S)-5,6,7,8-tetrahydrofolate + formate + H(+) [RHEA:19833]
